Organism: Demequina sediminis NBRC 112286, genome GCF_030296675.1 (Actinomycetota); 9 of 18 orthologous groups of one pathway present.

- Pgi, Glucose-6-phosphate isomerase (COG0166; EC 5.3.1.9): QUE44_RS00745 (WP_286215347.1, 559 aa)
- PfkA, 6-phosphofructokinase, ATP- or PPi-dependent (COG0205; EC 2.7.1.11;EC 2.7.1.90): QUE44_RS04590 (WP_286216123.1, 340 aa)
- RbsK, 6-phosphofructokinase, ribokinase family (COG0524; EC 2.7.1.11): QUE44_RS01450 (WP_286215479.1, 294 aa), QUE44_RS02730 (WP_286215738.1, 299 aa), QUE44_RS03835 (WP_286215954.1, 304 aa), QUE44_RS07845 (WP_286213956.1, 307 aa)
- Fba, Fructose bisphosphate aldolase, class II (COG0191; EC 4.1.2.13): QUE44_RS09770 (WP_286214329.1, 339 aa)
- TpiA, Triosephosphate isomerase (COG0149; EC 5.3.1.1): QUE44_RS04520 (WP_286216672.1, 257 aa)
- GapA, Glyceraldehyde-3-phosphate dehydrogenase (COG0057; EC 1.2.1.12): QUE44_RS04530 (WP_286216110.1, 334 aa)
- Pgk, 3-phosphoglycerate kinase (COG0126; EC 2.7.2.3): QUE44_RS04525 (WP_286216108.1, 396 aa)
- Eno, Enolase (COG0148; EC 4.2.1.11): QUE44_RS08025 (WP_286213996.1, 426 aa)
- PykF, Pyruvate kinase (COG0469; EC 2.7.1.40): QUE44_RS04650 (WP_286216137.1, 472 aa)
Not found in this genome: Glk (COG0837), Hxk (COG5026), OxdD (COG2140), Pfk2 (COG4809), Fba1 (COG3588), FbaB (COG1830), GpmA (COG0588), GpmI (COG0696), ApgM (COG3635)

Pathway or system: Glycolysis.
